# Teichoic acid biosynthesis - Spirosoma rhododendri
KEGG pathway srho00552
Organism: Spirosoma rhododendri (Prokaryotes > Bacteria > Bacteroidota > Spirosoma)
Projected from a reference pathway through KEGG orthologs, so not all of it need apply to this organism.
Class: Metabolism > Glycan biosynthesis and metabolism

Reactions
- di-trans,poly-cis-Undecaprenyl diphosphate => di-trans,poly-cis-Undecaprenyl phosphate. di-trans,poly-cis-Undecaprenyl diphosphate + H2O <=> di-trans,poly-cis-Undecaprenyl phosphate + Orthophosphate (R05627, EC 3.6.1.27). Catalysed by undecaprenyl-diphosphatase: HH216_13595; undecaprenyl-diphosphatase: HH216_14265.
- UDP-N-acetyl-D-glucosamine + di-trans,poly-cis-Undecaprenyl phosphate => N-Acetyl-alpha-D-glucosaminyl-diphospho-ditrans,octacis-undecaprenol. UDP-N-acetyl-D-glucosamine + di-trans,poly-cis-Undecaprenyl phosphate <=> N-Acetyl-alpha-D-glucosaminyl-diphospho-ditrans,octacis-undecaprenol + UMP (R12859, EC 2.7.8.33). Catalysed by UDP-GlcNAc:undecaprenyl-phosphate/decaprenyl-phosphate GlcNAc-1-phosphate transferase: HH216_11840.
